A KEGG organism pathway
Organism: Desulfomicrobium orale (Prokaryotes > Bacteria > Thermodesulfobacteriota > Desulfomicrobium)
Projected from a reference pathway through KEGG orthologs, so not all of it need apply to this organism.

Reaction sequence 1:
Step 1: Glycine + Lipoylprotein <=> [Protein]-S8-aminomethyldihydrolipoyllysine + CO2 (R03425, EC 1.4.4.2). Catalysed by glycine cleavage system P protein (glycine dehydrogenase) subunit 1: AXF15_09550; glycine cleavage system P protein (glycine dehydrogenase) subunit 2: AXF15_09545.
Step 2: [Protein]-S8-aminomethyldihydrolipoyllysine + Tetrahydrofolate <=> Dihydrolipoylprotein + 5,10-Methylenetetrahydrofolate + Ammonia (R04125, EC 2.1.2.10). Catalysed by glycine cleavage system T protein (aminomethyltransferase): AXF15_07945.
Step 3: Dihydrolipoylprotein => Lipoylprotein. Dihydrolipoylprotein + NAD+ <=> Lipoylprotein + NADH + H+ (R03815, EC 1.8.1.4). Catalysed by dihydrolipoyl dehydrogenase: AXF15_04175.
Step 4: From the substrate of step 2: Glycine + Tetrahydrofolate => Ammonia + 5,10-Methylenetetrahydrofolate. Glycine + Tetrahydrofolate + NAD+ <=> 5,10-Methylenetetrahydrofolate + Ammonia + CO2 + NADH + H+ (R01221, EC 1.4.1.27). Catalysed by glycine cleavage system P protein (glycine dehydrogenase) subunit 1: AXF15_09550; glycine cleavage system P protein (glycine dehydrogenase) subunit 2: AXF15_09545; dihydrolipoyl dehydrogenase: AXF15_04175; glycine cleavage system T protein (aminomethyltransferase): AXF15_07945; glycine cleavage system H protein: AXF15_09555, AXF15_04170.

Reaction sequence 2 (genes listed for only part of it):
Step 1: L-Aspartate => 4-Phospho-L-aspartate. ATP + L-Aspartate <=> ADP + 4-Phospho-L-aspartate (R00480, EC 2.7.2.4). Catalysed by aspartate kinase: AXF15_08080, AXF15_01600.
Step 2: 4-Phospho-L-aspartate => L-Aspartate 4-semialdehyde. L-Aspartate 4-semialdehyde + Orthophosphate + NADP+ <=> 4-Phospho-L-aspartate + NADPH + H+ (R02291, EC 1.2.1.11). Catalysed by aspartate-semialdehyde dehydrogenase: AXF15_11920.
Step 3: L-Aspartate 4-semialdehyde <=> L-Homoserine. L-Homoserine + NAD+ <=> L-Aspartate 4-semialdehyde + NADH + H+ (R01773, EC 1.1.1.3). Catalysed by homoserine dehydrogenase: AXF15_01945. Alternatively: L-Homoserine + NADP+ <=> L-Aspartate 4-semialdehyde + NADPH + H+ (R01775, EC 1.1.1.3). Catalysed by homoserine dehydrogenase: AXF15_01945.
Step 4: L-Homoserine => O-Phospho-L-homoserine. Reaction R01771. No gene is listed for this step.
Step 5: O-Phospho-L-homoserine => L-Threonine. O-Phospho-L-homoserine + H2O <=> L-Threonine + Orthophosphate (R01466, EC 4.2.3.1). Catalysed by threonine synthase: AXF15_02010.

Further reactions:
Glycine <=> L-Serine. 5,10-Methylenetetrahydrofolate + Glycine + H2O <=> Tetrahydrofolate + L-Serine (R00945, EC 2.1.2.1). Catalysed by glycine hydroxymethyltransferase: glyA (AXF15_06365).
O-Phospho-L-serine => L-Serine. O-Phospho-L-serine + H2O <=> L-Serine + Orthophosphate (R00582, EC 3.1.3.3). Catalysed by phosphoserine phosphatase: AXF15_03045.
L-2,4-Diaminobutanoate => 1,3-Diaminopropane. L-2,4-Diaminobutanoate <=> 1,3-Diaminopropane + CO2 (R07650, EC 4.1.1.86). Catalysed by L-2,4-diaminobutyrate decarboxylase: AXF15_10155.
L-Serine => Phosphatidylserine. CDP-diacylglycerol + L-Serine <=> CMP + Phosphatidylserine (R01800, EC 2.7.8.8). Catalysed by CDP-diacylglycerol---serine O-phosphatidyltransferase: AXF15_11885.
L-Serine => L-Tryptophan. L-Serine + Indoleglycerol phosphate <=> L-Tryptophan + D-Glyceraldehyde 3-phosphate + H2O (R02722, EC 4.2.1.20). Catalysed by tryptophan synthase beta chain: AXF15_10765.
D-Glycerate => 2-Phospho-D-glycerate. D-Glycerate + ATP <=> 2-Phospho-D-glycerate + ADP (R08572, EC 2.7.1.165). Catalysed by glycerate 2-kinase: AXF15_07825.
2-Phospho-D-glycerate <=> 3-Phospho-D-glycerate (R01518, EC 5.4.2.12). Catalysed by 2,3-bisphosphoglycerate-independent phosphoglycerate mutase: AXF15_11900; 2,3-bisphosphoglycerate-independent phosphoglycerate mutase: AXF15_01950.

This pathway is Glycine, serine and threonine metabolism - Desulfomicrobium orale.
KEGG pathway doa00260
Class: Metabolism > Amino acid metabolism

Modules complete in this genome:
Glycine cleavage system (M00621)
